Regulon: LOC103862202 targets
Species: Brassica rapa
Database: PlantRegMap
Product: GATA transcription factor 9
Method: promoter motif matches that lie in conserved elements or pass the FunTFBS conservation filter

Targets with a functional binding site (FunTFBS) (29):
LOC103830638, LOC103847172, LOC103832563, LOC103859265, LOC103855737, LOC103868242, LOC103868849, LOC103870737, LOC103849193, LOC103859314, LOC103839426, LOC103847173, LOC103828854, LOC103845954, LOC103855805, LOC103836783, LOC103830450, LOC103854902, LOC103872087, LOC103856395, LOC103831033, LOC103837455, LOC103834271, LOC103851882, LOC103867423,
LOC103855894, LOC103833421, LOC103830448, LOC103836781

Targets with a motif in a conserved element (125):
LOC103870972, LOC103863870, LOC103875390, LOC103847447, TRNAR-CCU, LOC103847444, LOC103860771, LOC103828476, LOC103847914, LOC103840372, LOC103851298, LOC103873304, LOC103850914, LOC103832202, LOC103870578, LOC103864798, LOC103853542, LOC103834927, LOC103870803, LOC103846764, LOC103836506, LOC103873037, LOC103859280, LOC103858248, LOC103865037,
LOC103836555, LOC103853938, LOC103850281, LOC103860138, LOC103846518, LOC103856274, LOC103850248, LOC103873820, LOC103859412, LOC103846283, LOC103853166, LOC103867383, MIR167A, LOC103862661, LOC103834204, LOC103855724, LOC103859379, LOC103843537, LOC103867228, LOC103863764, LOC103873423, LOC103843087, LOC103833914, LOC103844699, LOC103850414,
LOC103861521, LOC103868121, LOC103834382, LOC103850299, LOC103854320, LOC103857801, LOC103850222, LOC103863388, LOC103852695, LOC103835067, LOC103852412, LOC103851919, LOC103855337, LOC103859685, LOC103861041, LOC103846822, TRNAV-AAC, LOC103839171, LOC103847080, LOC103851764, LOC103827608, LOC103847180, LOC103849394, LOC103836097, LOC103850781,
LOC103871003, LOC103836508, LOC103831079, LOC103829122, LOC103842900, LOC103857802, LOC103843586, LOC103855888, LOC103840962, LOC103854950, LOC103873389, LOC103845524, LOC103870885, LOC103832444, LOC103858966, LOC103866522, LOC103850725, LOC103831183, LOC103866377, LOC103846708, LOC103841390, LOC103829240, LOC103852748, LOC103833186, LOC103847982,
LOC103850708, LOC103836113, LOC103875393, LOC103847901, LOC103836574, LOC103875233, LOC103843105, LOC103853164, LOC103872605, LOC103870797, LOC103835746, LOC103852128, LOC103839395, LOC103835839, LOC103847182, LOC103864675, LOC103850780, LOC103871798, LOC103873578, LOC103861510, LOC103849694, LOC103849546, LOC103845846, LOC103829006, LOC103856186
